A KEGG organism pathway
Organism: Pontibacter actiniarum (Prokaryotes > Bacteria > Bacteroidota > Pontibacter)
The steps and any description are KEGG's general ones. This genome's genes are matched to them by orthology.
Only part of this genome's gene assignments is listed here.

Reactions:
  3-Oxo-OPC8-CoA => OPC6-CoA. OPC6-CoA + Acetyl-CoA <=> CoA + 3-Oxo-OPC8-CoA (R07891, EC 2.3.1.16). Catalysed by acetyl-CoA acyltransferase: CA264_15045.
  3-Oxo-OPC6-CoA => OPC4-CoA. OPC4-CoA + Acetyl-CoA <=> CoA + 3-Oxo-OPC6-CoA (R07895, EC 2.3.1.16). Catalysed by acetyl-CoA acyltransferase: CA264_15045.
  3-Oxo-OPC4-CoA => (+)-7-Isojasmonic acid CoA. (+)-7-Isojasmonic acid CoA + Acetyl-CoA <=> CoA + 3-Oxo-OPC4-CoA (R07899, EC 2.3.1.16). Catalysed by acetyl-CoA acyltransferase: CA264_15045.
  Phosphatidylcholine => (9Z,12Z,15Z)-Octadecatrienoic acid. Phosphatidylcholine + H2O <=> 1-Acyl-sn-glycero-3-phosphocholine + (9Z,12Z,15Z)-Octadecatrienoic acid (R07859, EC 3.1.1.4). Catalysed by phospholipase A1/A2: CA264_15795.
  Phosphatidylcholine => (9Z,12Z,15Z)-Octadecatrienoic acid. Phosphatidylcholine + H2O <=> 2-Acyl-sn-glycero-3-phosphocholine + (9Z,12Z,15Z)-Octadecatrienoic acid (R07860, EC 3.1.1.32). Catalysed by phospholipase A1/A2: CA264_15795.

This pathway is alpha-Linolenic acid metabolism - Pontibacter actiniarum.
KEGG pathway pact00592
Class: Metabolism > Lipid metabolism
